# Taurine and hypotaurine metabolism - Thiobacillus denitrificans
KEGG pathway tbd00430
Organism: Thiobacillus denitrificans (Prokaryotes > Bacteria > Betaproteobacteria > Thiobacillus)
The steps and any description are KEGG's general ones. This genome's genes are matched to them by orthology.
Class: Metabolism > Metabolism of other amino acids

Reactions:
Acetyl phosphate <=> Acetate. ATP + Acetate <=> ADP + Acetyl phosphate (R00315, EC 2.7.2.1). Catalysed by acetate kinase: Tbd_0832.
Taurine => 5-L-Glutamyl-taurine. (5-L-Glutamyl)-peptide + Taurine <=> Peptide + 5-L-Glutamyl-taurine (R01687, EC 2.3.2.2). Catalysed by gamma-glutamyltranspeptidase / glutathione hydrolase: Tbd_1410.
L-Alanine <=> Pyruvate. L-Alanine + NAD+ + H2O <=> Pyruvate + Ammonia + NADH + H+ (R00396, EC 1.4.1.1). Catalysed by alanine dehydrogenase: Tbd_0644.
